A KEGG organism pathway
Organism: Vibrio navarrensis (Prokaryotes > Bacteria > other Gammaproteobacteria > Vibrio)
Projected from a reference pathway through KEGG orthologs, so not all of it need apply to this organism.
Only part of this genome's gene assignments is listed here.

Reaction sequence 1 (genes listed for only part of it):
Step 1: Oxaloacetate => Phosphoenolpyruvate. ATP + Oxaloacetate <=> ADP + Phosphoenolpyruvate + CO2 (R00341, EC 4.1.1.49). Catalysed by phosphoenolpyruvate carboxykinase (ATP): pckA (IF132_14625).
Step 2: Phosphoenolpyruvate <=> 2-Phospho-D-glycerate. 2-Phospho-D-glycerate <=> Phosphoenolpyruvate + H2O (R00658, EC 4.2.1.11). Catalysed by enolase 1/2/3: eno (IF132_18125).
Step 3: 2-Phospho-D-glycerate <=> 3-Phospho-D-glycerate (R01518, EC 5.4.2.12). Catalysed by 2,3-bisphosphoglycerate-independent phosphoglycerate mutase: gpmM (IF132_16580).
Step 4: 3-Phospho-D-glycerate <=> 3-Phospho-D-glyceroyl phosphate. Reaction R01512.
Step 5: 3-Phospho-D-glyceroyl phosphate <=> D-Glyceraldehyde 3-phosphate. D-Glyceraldehyde 3-phosphate + Orthophosphate + NAD+ <=> 3-Phospho-D-glyceroyl phosphate + NADH + H+ (R01061, EC 1.2.1.12). Catalysed by glyceraldehyde 3-phosphate dehydrogenase (phosphorylating): gap (IF132_20050).
Step 6: D-Glyceraldehyde 3-phosphate <=> Glycerone phosphate (R01015, EC 5.3.1.1). Catalysed by triosephosphate isomerase (TIM): tpiA (IF132_13870).
Step 7: Glycerone phosphate + D-Glyceraldehyde 3-phosphate <=> D-Fructose 1,6-bisphosphate. D-Fructose 1,6-bisphosphate <=> Glycerone phosphate + D-Glyceraldehyde 3-phosphate (R01068, EC 4.1.2.13). Catalysed by fructose-bisphosphate aldolase, class II: fbaA (IF132_17950).
Step 8: D-Fructose 1,6-bisphosphate => D-Fructose 6-phosphate. D-Fructose 1,6-bisphosphate + H2O <=> D-Fructose 6-phosphate + Orthophosphate (R00762, EC 3.1.3.11). Catalysed by fructose-1,6-bisphosphatase II: glpX (IF132_13845); fructose-1,6-bisphosphatase I: fbp (IF132_17190).

Reaction sequence 2:
Step 1: Pyruvate + Thiamin diphosphate => 2-(alpha-Hydroxyethyl)thiamine diphosphate. Pyruvate + Thiamin diphosphate <=> 2-(alpha-Hydroxyethyl)thiamine diphosphate + CO2 (R00014, EC 1.2.4.1). Catalysed by pyruvate dehydrogenase E1 component: aceE (IF132_18375).
Step 2: 2-(alpha-Hydroxyethyl)thiamine diphosphate + Enzyme N6-(lipoyl)lysine <=> [Dihydrolipoyllysine-residue acetyltransferase] S-acetyldihydrolipoyllysine + Thiamin diphosphate (R03270, EC 1.2.4.1). Catalysed by pyruvate dehydrogenase E1 component: aceE.
Step 3: [Dihydrolipoyllysine-residue acetyltransferase] S-acetyldihydrolipoyllysine <=> Acetyl-CoA + Enzyme N6-(dihydrolipoyl)lysine. Acetyl-CoA + Enzyme N6-(dihydrolipoyl)lysine <=> CoA + [Dihydrolipoyllysine-residue acetyltransferase] S-acetyldihydrolipoyllysine (R02569, EC 2.3.1.12). Catalysed by pyruvate dehydrogenase E2 component (dihydrolipoyllysine-residue acetyltransferase): aceF (IF132_18380).
* Alternative to steps 1-3: Pyruvate => Acetyl-CoA. Pyruvate + CoA + NAD+ <=> Acetyl-CoA + CO2 + NADH + H+ (R00209, EC 1.2.1.104). Catalysed by pyruvate dehydrogenase E1 component: aceE; dihydrolipoyl dehydrogenase: lpdA (IF132_18385); pyruvate dehydrogenase E2 component (dihydrolipoyllysine-residue acetyltransferase): aceF.
Step 4: Enzyme N6-(dihydrolipoyl)lysine <=> Enzyme N6-(lipoyl)lysine. Enzyme N6-(dihydrolipoyl)lysine + NAD+ <=> Enzyme N6-(lipoyl)lysine + NADH + H+ (R07618, EC 1.8.1.4). Catalysed by dihydrolipoyl dehydrogenase: lpdA.

Reaction sequence 3 (genes listed for only part of it):
Step 1: alpha-D-Glucose => alpha-D-Glucose 6-phosphate. Reaction R01786 or R02189 or R09085.
Step 2: alpha-D-Glucose 6-phosphate <=> D-Fructose 6-phosphate (R13199, EC 5.3.1.9). Catalysed by glucose-6-phosphate isomerase: pgi (IF132_13625).
Step 3: D-Fructose 6-phosphate => D-Fructose 1,6-bisphosphate. ATP + D-Fructose 6-phosphate <=> ADP + D-Fructose 1,6-bisphosphate (R00756, EC 2.7.1.11). Catalysed by 6-phosphofructokinase 1: pfkA (IF132_16470).
Step 4: D-Fructose 1,6-bisphosphate <=> Glycerone phosphate + D-Glyceraldehyde 3-phosphate. Reaction R01068 (fbaA), as in step 7 of reaction sequence 1.
Step 5: Glycerone phosphate <=> D-Glyceraldehyde 3-phosphate. Reaction R01015 (tpiA), as in step 6 of reaction sequence 1.
Step 6: D-Glyceraldehyde 3-phosphate <=> 3-Phospho-D-glyceroyl phosphate. Reaction R01061 (gap), as in step 5 of reaction sequence 1.
Step 7: 3-Phospho-D-glyceroyl phosphate <=> 3-Phospho-D-glycerate. Reaction R01512.
Step 8: 3-Phospho-D-glycerate <=> 2-Phospho-D-glycerate. Reaction R01518 (gpmM), as in step 3 of reaction sequence 1.
Step 9: 2-Phospho-D-glycerate <=> Phosphoenolpyruvate. Reaction R00658 (eno), as in step 2 of reaction sequence 1.
Step 10: Phosphoenolpyruvate => Pyruvate. ATP + Pyruvate <=> ADP + Phosphoenolpyruvate (R00200, EC 2.7.1.40). Catalysed by pyruvate kinase: pykF (IF132_13375), pyk (IF132_20545).

Further reactions:
* alpha-D-Glucose <=> beta-D-Glucose (R01602, EC 5.1.3.3). Catalysed by aldose 1-epimerase: IF132_04725.
* alpha-D-Glucose 6-phosphate <=> beta-D-Glucose 6-phosphate (R02739, EC 5.1.3.15, 5.3.1.9). Catalysed by glucose-6-phosphate 1-epimerase: IF132_20045; glucose-6-phosphate isomerase: pgi.
* alpha-D-Glucose 6-phosphate <=> beta-D-Fructose 6-phosphate (R02740, EC 5.3.1.9). Catalysed by glucose-6-phosphate isomerase: pgi.
* Pyruvate <=> Phosphoenolpyruvate. ATP + Pyruvate + H2O <=> AMP + Phosphoenolpyruvate + Orthophosphate (R00199, EC 2.7.9.2). Catalysed by pyruvate, water dikinase: ppsA (IF132_03000).
* Acetate => Acetyl-CoA. ATP + Acetate + CoA <=> AMP + Diphosphate + Acetyl-CoA (R00235, EC 6.2.1.1). Catalysed by acetyl-CoA synthetase: acs (IF132_16355).
* Acetaldehyde <=> Acetate. Acetaldehyde + NADP+ + H2O <=> Acetate + NADPH + H+ (R00711, EC 1.2.1.-). Catalysed by aldehyde dehydrogenase: IF132_00535.
* (S)-Lactate <=> Pyruvate. (S)-Lactate + NAD+ <=> Pyruvate + NADH + H+ (R00703, EC 1.1.1.27). Catalysed by L-lactate dehydrogenase: IF132_00360.
* Ethanol <=> Acetaldehyde. Ethanol + NAD+ <=> Acetaldehyde + NADH + H+ (R00754, EC 1.1.1.1). Catalysed by acetaldehyde dehydrogenase / alcohol dehydrogenase: adhE (IF132_20150); alcohol dehydrogenase: yiaY (IF132_03065).
* D-Glucose 1-phosphate <=> alpha-D-Glucose 6-phosphate (R00959, EC 5.4.2.2). Catalysed by phosphoglucomutase: pgm (IF132_11100).
* D-Glucose => alpha-D-Glucose 6-phosphate. Protein N(pi)-phospho-L-histidine + D-Glucose <=> Protein histidine + alpha-D-Glucose 6-phosphate (R02738, EC 2.7.1.199). Catalysed by sugar PTS system EIIA component: crr (IF132_11340); glucose PTS system EIICB or EIICBA component: IF132_01805.
* Salicin => Salicin 6-phosphate. Protein N(pi)-phospho-L-histidine + Salicin <=> Protein histidine + Salicin 6-phosphate (R04394, EC 2.7.1.-). Catalysed by sugar PTS system EIIA component: crr.
* Arbutin => Arbutin 6-phosphate. Protein N(pi)-phospho-L-histidine + Arbutin <=> Protein histidine + Arbutin 6-phosphate (R05132, EC 2.7.1.-). Catalysed by sugar PTS system EIIA component: crr.

The pathway described above: Glycolysis / Gluconeogenesis - Vibrio navarrensis
KEGG pathway vnv00010
Class: Metabolism > Carbohydrate metabolism

Glycolysis is the process of converting glucose into pyruvate and generating small amounts of ATP (energy) and NADH (reducing power). It is a central pathway that produces important precursor metabolites: six-carbon compounds of glucose-6P and fructose-6P and three-carbon compounds of glycerone-P, glyceraldehyde-3P, glycerate-3P, phosphoenolpyruvate, and pyruvate. Acetyl-CoA, another important precursor metabolite, is produced by oxidative decarboxylation of pyruvate. When the enzyme genes of this pathway are examined in completely sequenced genomes, the reaction steps of three-carbon compounds from glycerone-P to pyruvate form a conserved core module, which is found in almost all organisms and which sometimes contains operon structures in bacterial genomes. Gluconeogenesis is a synthesis pathway of glucose from noncarbohydrate precursors. It is essentially a reversal of glycolysis with minor variations of alternative paths.

Modules complete in this genome:
* Glycolysis, core module involving three-carbon compounds (M00002)
* Gluconeogenesis, oxaloacetate => fructose-6P (M00003)
* Pyruvate oxidation, pyruvate => acetyl-CoA (M00307)
